Organism: Rattus norvegicus (translated from human by orthology)

Regulation collected from pathway and interaction resources:
A0A0G2JSI8 regulates transcription of [this gene product] [HTRIdb; PMID 20610535]
Binding partners, no direction known: Actn2 [HINT, InnateDB, IntAct; PMID 25910212, 25416956, 23414517, 31515488]

Target: A6JPQ7
Identifier: A6JPQ7